A KEGG organism pathway
Organism: Stylophora pistillata (Smooth Cauliflower Coral) (Eukaryotes > Animals > other Eumetazoa > Cnidarians)
The steps and any description are KEGG's general ones. This genome's genes are matched to them by orthology.

## Reaction sequence 1
Step 1: Ammonia => Carbamoyl phosphate. 2 ATP + Ammonia + CO2 + H2O <=> 2 ADP + Orthophosphate + Carbamoyl phosphate (R00149, EC 6.3.4.16). Catalysed by carbamoyl-phosphate synthase (ammonia): 111323363.
Step 2: Carbamoyl phosphate + L-Ornithine => L-Citrulline. Carbamoyl phosphate + L-Ornithine <=> Orthophosphate + L-Citrulline (R01398, EC 2.1.3.3). Catalysed by ornithine carbamoyltransferase: 111323095.
Step 3: L-Citrulline + L-Aspartate => N-(L-Arginino)succinate. ATP + L-Citrulline + L-Aspartate <=> AMP + Diphosphate + N-(L-Arginino)succinate (R01954, EC 6.3.4.5). Catalysed by argininosuccinate synthase: 111328753.
Step 4: N-(L-Arginino)succinate => L-Arginine + Fumarate. N-(L-Arginino)succinate <=> Fumarate + L-Arginine (R01086, EC 4.3.2.1). Catalysed by argininosuccinate lyase: 111332047.
Step 5: L-Arginine => L-Ornithine + Urea. L-Arginine + H2O <=> L-Ornithine + Urea (R00551, EC 3.5.3.1). Catalysed by arginase: 111341497.

## Further reactions
  L-Glutamate => N-Acetyl-L-glutamate. Acetyl-CoA + L-Glutamate <=> CoA + N-Acetyl-L-glutamate (R00259, EC 2.3.1.1). Catalysed by N-acetylglutamate synthase: 111323364.
  Ammonia => L-Glutamine. ATP + L-Glutamate + Ammonia <=> ADP + Orthophosphate + L-Glutamine (R00253, EC 6.3.1.2). Catalysed by glutamine synthetase: 111327209, 111327210.
  N-Acetylornithine => L-Ornithine. N-Acetylornithine + H2O <=> Acetate + L-Ornithine (R00669, EC 3.5.1.14). Catalysed by aminoacylase: 111322407.
  L-Glutamate <=> Ammonia. L-Glutamate + NAD+ + H2O <=> 2-Oxoglutarate + Ammonia + NADH + H+ (R00243, EC 1.4.1.3). Catalysed by glutamate dehydrogenase (NAD(P)+): 111342098.
  L-Glutamate <=> Ammonia. L-Glutamate + NADP+ + H2O <=> 2-Oxoglutarate + Ammonia + NADPH + H+ (R00248, EC 1.4.1.3). Catalysed by glutamate dehydrogenase (NAD(P)+): 111342098.
  L-Arginine <=> L-Citrulline. 2 L-Arginine + 4 Oxygen + 3 NADPH + 3 H+ <=> 2 Nitric oxide + 2 L-Citrulline + 3 NADP+ + 4 H2O (R00557, EC 1.14.13.39). Catalysed by nitric-oxide synthase, brain: 111345090, 111339078.
  L-Glutamine => Ammonia. L-Glutamine + H2O <=> L-Glutamate + Ammonia (R00256, EC 3.5.1.2). Catalysed by glutaminase: 111344259.
  Urea => Ammonia + HCO3-. Urea + 2 H2O <=> HCO3- + 2 Ammonia (R13420, EC 3.5.1.5). Catalysed by urease: 111327138.
  2-Oxoglutarate => L-Glutamate. L-Alanine + 2-Oxoglutarate <=> Pyruvate + L-Glutamate (R00258, EC 2.6.1.2). Catalysed by alanine transaminase: 111330684, 111330718, 111330720.
  2-Oxoglutarate => L-Glutamate. L-Aspartate + 2-Oxoglutarate <=> Oxaloacetate + L-Glutamate (R00355, EC 2.6.1.1). Catalysed by aspartate aminotransferase, cytoplasmic: 111326311; aspartate aminotransferase, mitochondrial: 111332599.

Name of this pathway: Arginine biosynthesis - Stylophora pistillata (Smooth Cauliflower Coral)
KEGG pathway spis00220
Class: Metabolism > Amino acid metabolism

## Modules complete in this genome
  Urea cycle (M00029)
  Arginine biosynthesis, ornithine => arginine (M00844)
